Clusters of the STRING functional association network
Organism: Listeria monocytogenes EGD-e

Mostly uncharacterized, incl. Xylene degradation, and Helix_turn_helix, mercury resistance: lmo0471, lmo0492, lmo0493, lmo0526, lmo0646, lmo0747, lmo0748, lmo0749, lmo0750, lmo0751, lmo0752, lmo0753, lmo0754, lmo0755, lmo0756, lmo0757, lmo0758, lmo0759, lmo0760, lmo0761, lmo0869, lmo0870, lmo1477, lmo1478, lmo1690, lmo2100, lmo2210, lmo2564, lmo2721, lmo2722, lmo2723, lmo2755
Mixed, incl. Xylene degradation, and CocE/Serine esterase: lmo0492, lmo0493, lmo0646, lmo0747, lmo0748, lmo0749, lmo0750, lmo0751, lmo0752, lmo0754, lmo0755, lmo0756, lmo0757, lmo0758, lmo0759, lmo0760, lmo0761, lmo0869, lmo0870, lmo1477, lmo1478, lmo2100, lmo2564, lmo2721, lmo2755
Mixed, incl. Xylene degradation, and CocE/Serine esterase: lmo0492, lmo0493, lmo0646, lmo0752, lmo0754, lmo0755, lmo0756, lmo0757, lmo0758, lmo0759, lmo0760, lmo0761, lmo0869, lmo0870, lmo1477, lmo1478, lmo2564, lmo2755
Mixed, incl. Tryptophan metabolism, and NmrA-like family: lmo0752, lmo0754, lmo0869, lmo0870, lmo1477, lmo1478
Mixed, incl. Glyoxalase/Bleomycin resistance protein/Dioxygenase superfamily, and Flavin reductase like domain: lmo0755, lmo0756, lmo0757, lmo0758, lmo0759, lmo0760, lmo0761
Mixed, incl. Aminotransferase, class I/classII, and Helix-turn-helix XRE-family like proteins: lmo0748, lmo0749, lmo0750, lmo0751, lmo2100
Mixed, incl. Helix_turn_helix, mercury resistance, and Glucosamine 6-phosphate N-acetyltransferase activity: lmo0471, lmo0526, lmo0753, lmo1690, lmo2210, lmo2722, lmo2723
Mixed, incl. Multi antimicrobial extrusion protein, and Type 1 protein exporter: lmo0603, lmo0604, lmo0605, lmo0606, lmo0607, lmo0608, lmo1843, lsp, lmo1845, lmo1846, lmo2116, lmo2117
Mixed, incl. Polysaccharide biosynthesis C-terminal domain, and Type 1 protein exporter: lmo0603, lmo0604, lmo0605, lmo0606, lmo0607, lmo0608
ATP biosynthetic process: lmo0088, lmo0089, lmo0090, lmo0091, lmo0092, lmo0093, atpC, atpD, atpG, atpA, atpH, atpF, atpE, atpB, atpI
Mixed, incl. Peptidase U32, and Metalloendopeptidase activity: lmo0960, lmo0961, lemA, lmo0963, lmo1018, lmo1019, lmo1249, lmo1250, lmo1251, lmo1498, lmo1499, lmo1500, lmo2562, lmo2563
ATP synthesis: atpC, atpD, atpG, atpA, atpH, atpF, atpE, atpB
Peptidase U32, and O-methyltransferase activity: lmo0960, lmo0961, lemA, lmo0963, lmo1498
Mixed, incl. Copper, and YceG-like family: lmo1018, lmo1019, lmo1499, lmo1500, lmo2562, lmo2563
Fructose and mannose metabolism, and Protein glycosylation: lmo0021, lmo0022, lmo0023, lmo0024, lmo0096, lmo0097, lmo0098, lmo0357, lmo0358, lmo0359, lmo0398, lmo0399, lmo0400, lmo0401, lmo0424, lmo0425, lmo0426, lmo0427, lmo0428, lmo0429, lmo0630, lmo0631, lmo0632, lmo0633, lmo0634, lmo0781, lmo0782, lmo0783, lmo0784, lmo0813, fbp, lmo1997, lmo1998, lmo1999, lmo2000, lmo2001, lmo2002, lmo2003, lmo2004, lmo2095, lmo2110, lmo2133, lmo2134, lmo2135, lmo2136, lmo2137, fruA, fruB, lmo2733, lmo2784
Mixed, incl. Protein-phosphocysteine-sugar phosphotransferase activity, and Phosphotransferase system, IIA component fructose subfamily: lmo0357, lmo0358, lmo0359, lmo0398, lmo0399, lmo0400, lmo0401, lmo0424, lmo0425, lmo0426, lmo0427, lmo0428, lmo0429, lmo0630, lmo0631, lmo0632, lmo0633, lmo0634, lmo2095, lmo2133, lmo2134, lmo2135, lmo2136, lmo2137, fruA, fruB, lmo2733, lmo2784
Mixed, incl. Protein-phosphocysteine-sugar phosphotransferase activity, and Phosphotransferase system, IIA component fructose subfamily: lmo0357, lmo0358, lmo0359, lmo0398, lmo0399, lmo0400, lmo0401, lmo0630, lmo0631, lmo0632, lmo0633, lmo0634, lmo2095, lmo2133, lmo2134, lmo2135, lmo2136, lmo2137, fruA, fruB, lmo2733, lmo2784
Mixed, incl. Hexose transmembrane transport, and Fructose-bisphosphate aldolase class-II: lmo0357, lmo0358, lmo0359, lmo2095, lmo2133, lmo2134, lmo2135, lmo2136, lmo2137, fruA, fruB, lmo2733, lmo2784
Fructose-bisphosphate aldolase class-II, and Protein-phosphocysteine-sugar phosphotransferase activity: lmo2133, lmo2134, lmo2135, lmo2136, lmo2137
1-phosphofructokinase activity, and Hexose transmembrane transport: lmo0358, lmo2095, fruA, fruB, lmo2733, lmo2784
Protein-phosphocysteine-sugar phosphotransferase activity, and Phosphotransferase system, IIA component fructose subfamily: lmo0630, lmo0631, lmo0632, lmo0633, lmo0634
Mannosidase activity, and Protein-phosphocysteine-sugar phosphotransferase activity: lmo0425, lmo0426, lmo0427, lmo0428, lmo0429
Fructose and mannose metabolism, and Protein glycosylation: lmo0021, lmo0022, lmo0023, lmo0024, lmo0096, lmo0097, lmo0098, lmo0781, lmo0782, lmo0783, lmo0784, lmo0813, fbp, lmo1997, lmo1998, lmo1999, lmo2000, lmo2001, lmo2002, lmo2003, lmo2004, lmo2110
Fructose and mannose metabolism: lmo0021, lmo0022, lmo0023, lmo0024, lmo0096, lmo0097, lmo0098, lmo0781, lmo0782, lmo0783, lmo0784, lmo0813, fbp, lmo2110
Phosphotransferase system, mannose/fructose/sorbose family IID component, and PTS system sorbose-specific iic component: lmo0024, lmo0096, lmo0097, lmo0098, lmo0781, lmo0782, lmo0783, lmo0784
Mixed, incl. Protein glycosylation, and Phosphotransferase system, mannose family IIA component: lmo1997, lmo1998, lmo1999, lmo2000, lmo2001, lmo2002
Mixed, incl. Phosphotransferase system, EIIB component, type 2, and Phosphotransferase system, sugar-specific permease component: lmo0297, lmo0402, lmo0497, lmo0498, lmo0499, lmo0500, lmo0501, lmo0502, lmo0503, lmo0504, lmo0505, lmo0506, lmo0507, lmo0508, lmo0873, lmo1971, lmo1972, lmo1973, lmo2093, lmo2094, lmo2096, lmo2097, lmo2098, lmo2099, lmo2138, lmo2646, lmo2647, lmo2648, lmo2649, lmo2650, lmo2651, lmo2652, lmo2663, lmo2664, lmo2665, lmo2666, lmo2667, lmo2668, lmo2797, lmo2799
Mixed, incl. Phosphotransferase system, EIIB component, type 2, and Phosphotransferase system, sugar-specific permease component: lmo0297, lmo0402, lmo0873, lmo1971, lmo1972, lmo1973, lmo2093, lmo2094, lmo2096, lmo2097, lmo2098, lmo2099, lmo2138, lmo2646, lmo2647, lmo2648, lmo2649, lmo2650, lmo2651, lmo2652, lmo2663, lmo2664, lmo2665, lmo2666, lmo2667, lmo2668, lmo2797, lmo2799
Phosphotransferase system, EIIB component, type 2, and PTS system sugar-specific permease component: lmo0297, lmo0402, lmo0873, lmo1971, lmo1972, lmo1973, lmo2138, lmo2646, lmo2647, lmo2648, lmo2649, lmo2650, lmo2651, lmo2652, lmo2797, lmo2799
Mga helix-turn-helix domain, and PTS system sugar-specific permease component: lmo0297, lmo0873, lmo1971, lmo1972, lmo1973
Mixed, incl. Phosphotriesterase, and Creatinine amidohydrolase: lmo2646, lmo2647, lmo2648, lmo2649, lmo2650, lmo2651, lmo2652
ATP biosynthetic process: lmo0088, lmo0089, lmo0090, lmo0091, lmo0092, lmo0093
Galactose metabolism, and Alcohol dehydrogenase, zinc-type, conserved site: lmo2093, lmo2094, lmo2096, lmo2097, lmo2098, lmo2099, lmo2663, lmo2664, lmo2665, lmo2666, lmo2667, lmo2668
Mixed, incl. Alcohol dehydrogenase, zinc-type, conserved site, and Galactitol permease IIC component: lmo2663, lmo2664, lmo2665, lmo2666, lmo2667, lmo2668
Mixed, incl. Class II aldolase/adducin N-terminal, and Galactitol permease IIC component: lmo2094, lmo2096, lmo2097, lmo2098, lmo2099
Mixed, incl. Pentose-phosphate shunt, non-oxidative branch, and Galactitol permease IIC component: lmo0498, lmo0499, lmo0500, lmo0501, lmo0502, lmo0503, lmo0504, lmo0505, lmo0506, lmo0507, lmo0508
Mixed, incl. Galactitol permease IIC component, and Alcohol dehydrogenase, zinc-type, conserved site: lmo0501, lmo0502, lmo0503, lmo0506, lmo0507, lmo0508
Mixed, incl. Periplasmic binding protein-like I, and Amino sugar metabolic process: lmo0027, lmo0106, gcaD, lmo0522, lmo0535, lmo0727, lmo0738, lmo0770, lmo0858, lmo0877, lmo0956, lmo0957, ptsH, lmo1003, lmo1017, lmo1030, lmo1035, lmo1255, ccpA, lmo1994, lmo2108, lmo2118, lmo2143, lmo2358, lmo2436, lmo2483, lmo2698, lmo2732, lmo2737, lmo2766, lmo2771, lmo2772, lmo2773, bvrB, bvrA, lmo2842
Mixed, incl. Periplasmic binding protein-like I, and Trehalose transport: lmo0027, lmo0106, gcaD, lmo0535, lmo0727, lmo0738, lmo0770, lmo0858, lmo0877, lmo0956, lmo0957, ptsH, lmo1003, lmo1017, lmo1030, lmo1035, lmo1255, ccpA, lmo1994, lmo2108, lmo2118, lmo2358, lmo2436, lmo2483, lmo2737, lmo2771, lmo2772, lmo2773, bvrB, bvrA, lmo2842
Periplasmic binding protein-like I, and Trehalose transport: lmo0027, lmo0106, lmo0535, lmo0738, lmo0770, lmo0858, ptsH, lmo1003, lmo1017, lmo1030, lmo1035, lmo1255, ccpA, lmo1994, lmo2436, lmo2483, lmo2737, lmo2771, lmo2772, lmo2773, bvrB, bvrA, lmo2842
